Organism: Anaerotruncus colihominis. Proteins placed by automatic annotation (unreviewed entries).

Sub-pathway: (S)-lactate from pyruvate
Step 1 of 1: L-lactate dehydrogenase (EC 1.1.1.27). Genes: ldh (B5F11_06705, A0A1Y4MQU4), ldh (B5F11_19030, A0A1Y4MQU7)
  (S)-lactate + NAD(+) = pyruvate + NADH + H(+) [RHEA:23444]

Pathway: pyruvate fermentation to lactate (fermentation) in Anaerotruncus colihominis.
